# Nicotinate and nicotinamide metabolism - Rhagoletis zephyria (snowberry fruit fly)
KEGG pathway rze00760
Organism: Rhagoletis zephyria (snowberry fruit fly) (Eukaryotes > Animals > Insects > Diptera)
Projected from a reference pathway through KEGG orthologs, so not all of it need apply to this organism.
Class: Metabolism > Metabolism of cofactors and vitamins

Reactions:
Nicotinate D-ribonucleotide <=> Deamino-NAD+. ATP + Nicotinate D-ribonucleotide <=> Diphosphate + Deamino-NAD+ (R03005, EC 2.7.7.1, 2.7.7.18). Catalysed by nicotinamide mononucleotide adenylyltransferase: 108380519, Nmnat (108362995).
Deamino-NAD+ => NAD+. ATP + Deamino-NAD+ + L-Glutamine + H2O <=> AMP + Diphosphate + NAD+ + L-Glutamate (R00257, EC 6.3.5.1). Catalysed by NAD+ synthase (glutamine-hydrolysing): Nadsyn (108374542).
Nicotinate D-ribonucleotide <=> Nicotinate. Nicotinate D-ribonucleotide + Diphosphate + ADP + Orthophosphate <=> Nicotinate + 5-Phospho-alpha-D-ribose 1-diphosphate + ATP + H2O + H+ (R01724, EC 6.3.4.21). Catalysed by nicotinate phosphoribosyltransferase: 108377867, Naprt (108360319).
Nicotinate D-ribonucleotide => Nicotinate D-ribonucleoside. Nicotinate D-ribonucleotide + H2O <=> Nicotinate D-ribonucleoside + Orthophosphate (R03346, EC 3.1.3.5). Catalysed by 5'-nucleotidase: 108376914, Nt5b (108368171), LOC108362704 (108362704), 108373359; 5'-nucleotidase: 108374684.
Nicotinate D-ribonucleoside <=> Nicotinate. Nicotinate D-ribonucleoside + Orthophosphate <=> Nicotinate + alpha-D-Ribose 1-phosphate + H+ (R02295, EC 2.4.2.1). Catalysed by purine-nucleoside phosphorylase: 108380532, 108355493.
NAD+ => Nicotinamide. NAD+ + H2O <=> Nicotinamide + ADP-ribose (R00102, EC 3.2.2.6). Catalysed by NAD(+) hydrolase SARM1: 108374932, 108374256.
Nicotinamide D-ribonucleotide <=> NAD+. ATP + Nicotinamide D-ribonucleotide <=> Diphosphate + NAD+ (R00137, EC 2.7.7.1, 2.7.7.18). Catalysed by nicotinamide mononucleotide adenylyltransferase: 108380519, Nmnat.
NAD+ => NADP+. ATP + NAD+ <=> ADP + NADP+ (R00104, EC 2.7.1.23). Catalysed by NAD+ kinase: 108377610, 108371120, Nadk2 (108362402), Nadk1b (108358451).
NAD+ => Nicotinamide. NAD+ + Histone N6-acetyl-L-lysine + H2O <=> Nicotinamide + Histone-L-lysine + O-Acetyl-ADP-ribose + H+ (R10633, EC 2.3.1.286). Catalysed by NAD-dependent protein deacetylase sirtuin 1: 108365777; NAD-dependent protein deacetylase sirtuin 2: Sirt2 (108366404), 108378303; NAD-dependent protein deacetylase/lipoamidase sirtuin 4: Sirt4 (108368198), 108381747; NAD-dependent protein deacetylase sirtuin 5: 108370547; NAD-dependent protein deacetylase sirtuin 6: 108370472, 108375729, 108354404; NAD-dependent protein deacetylase sirtuin 7: Sirt7 (108364590).
NAD+ => Nicotinamide. NAD+ + Protein N6-acetyl-L-lysine + H2O <=> Nicotinamide + Protein lysine + O-Acetyl-ADP-ribose + H+ (R10634, EC 2.3.1.286). Catalysed by NAD-dependent protein deacetylase sirtuin 1: 108365777; NAD-dependent protein deacetylase sirtuin 2: Sirt2, 108378303; NAD-dependent protein deacetylase/lipoamidase sirtuin 4: Sirt4, 108381747; NAD-dependent protein deacetylase sirtuin 5: 108370547; NAD-dependent protein deacetylase sirtuin 6: 108370472, 108375729, 108354404; NAD-dependent protein deacetylase sirtuin 7: Sirt7.
NAD+ <=> NADP+. NADPH + NAD+ + H+ <=> NADP+ + NADH + H+ (R13176, EC 7.1.1.1). Catalysed by proton-translocating NAD(P)+ transhydrogenase: 108370932.
Nicotinamide D-ribonucleotide => Nicotinamide-beta-riboside. Nicotinamide D-ribonucleotide + H2O <=> Nicotinamide-beta-riboside + Orthophosphate (R02323, EC 3.1.3.5). Catalysed by 5'-nucleotidase: 108376914, Nt5b, LOC108362704, 108373359; 5'-nucleotidase: 108374684.
Nicotinamide-beta-riboside <=> Nicotinamide. Nicotinamide-beta-riboside + Orthophosphate <=> Nicotinamide + alpha-D-Ribose 1-phosphate (R02294, EC 2.4.2.1). Catalysed by purine-nucleoside phosphorylase: 108380532, 108355493.
